L-lysine biosynthesis via DAP pathway in Limnohabitans planktonicus II-D5

Class: Amino-acid biosynthesis. Proteins placed by automatic annotation (unreviewed entries).

Sub-pathway: (S)-tetrahydrodipicolinate from L-aspartate
Step 1 of 4: aspartate kinase (EC 2.7.2.4). Genes: H663_016770 (A0A2T7UA37)
  L-aspartate + ATP = 4-phospho-L-aspartate + ADP [RHEA:23776]
Step 2 of 4: aspartate-semialdehyde dehydrogenase (EC 1.2.1.11). Genes: asd (H663_016080, A0A2T7UA77)
  L-aspartate 4-semialdehyde + phosphate + NADP(+) = 4-phospho-L-aspartate + NADPH + H(+) [RHEA:24284]
Step 3 of 4: 4-hydroxy-tetrahydrodipicolinate synthase (EC 4.3.3.7). Genes: dapA (H663_003765, A0A2T7UHI5)
  L-aspartate 4-semialdehyde + pyruvate = (2S,4S)-4-hydroxy-2,3,4,5-tetrahydrodipicolinate + H2O + H(+) [RHEA:34171]
Step 4 of 4: 4-hydroxy-tetrahydrodipicolinate reductase (EC 1.17.1.8). Genes: dapB (H663_010330, A0A2T7UDJ4)
  (S)-2,3,4,5-tetrahydrodipicolinate + NAD(+) + H2O = (2S,4S)-4-hydroxy-2,3,4,5-tetrahydrodipicolinate + NADH + H(+) [RHEA:35323]
  (S)-2,3,4,5-tetrahydrodipicolinate + NADP(+) + H2O = (2S,4S)-4-hydroxy-2,3,4,5-tetrahydrodipicolinate + NADPH + H(+) [RHEA:35331]

Sub-pathway: LL-2,6-diaminopimelate from (S)-tetrahydrodipicolinate (succinylase route)
Step 1 of 3: 2,3,4,5-tetrahydropyridine-2,6-dicarboxylate N-succinyltransferase (EC 2.3.1.117). Genes: dapD (H663_000755, A0A2T7UIT8)
  (S)-2,3,4,5-tetrahydrodipicolinate + succinyl-CoA + H2O = (S)-2-succinylamino-6-oxoheptanedioate + CoA [RHEA:17325]
Step 3 of 3: succinyl-diaminopimelate desuccinylase (EC 3.5.1.18). Genes: H663_011675 (A0A2T7UCX5), dapE (H663_002595, A0A2T7UI42)
  N-succinyl-(2S,6S)-2,6-diaminopimelate + H2O = (2S,6S)-2,6-diaminopimelate + succinate [RHEA:22608]

Sub-pathway: DL-2,6-diaminopimelate from LL-2,6-diaminopimelate
Step 1 of 1: diaminopimelate epimerase (EC 5.1.1.7). Genes: dapF (H663_012555, A0A2T7UCK7)
  (2S,6S)-2,6-diaminopimelate = meso-2,6-diaminopimelate [RHEA:15393]

Sub-pathway: L-lysine from DL-2,6-diaminopimelate
Step 1 of 1: diaminopimelate decarboxylase (EC 4.1.1.20). Genes: lysA (H663_014990, A0A2T7UB39)
  meso-2,6-diaminopimelate + H(+) = L-lysine + CO2 [RHEA:15101]
